Tetrahydrobiopterin biosynthesis in Crotophaga sulcirostris

Class: Cofactor biosynthesis. Proteins placed by automatic annotation (unreviewed entries).

Other members. Genes: Pts (CROSUL_R00545, A0A7K5HXB5)
